1,6-anhydro-N-acetylmuramate degradation in Xanthobacter tagetidis

Class: Amino-sugar metabolism. Proteins placed by automatic annotation (unreviewed entries).

Member: anhydro-N-acetylmuramic acid kinase (EC 2.7.1.170). Genes: anmK (D9R14_13860, A0A3L7A9M3)
  1,6-anhydro-N-acetyl-beta-muramate + ATP + H2O = N-acetyl-D-muramate 6-phosphate + ADP + H(+) [RHEA:24952]
